A KEGG organism pathway
Organism: Flavobacterium nakdongense (Prokaryotes > Bacteria > Bacteroidota > Flavobacterium)
Genes are placed on KEGG's reference pathway by orthology. The organism may not use every step.
Only part of this genome's gene assignments is listed here.

Reactions
- Acetyl-CoA => Malonyl-CoA. ATP + Acetyl-CoA + HCO3- <=> ADP + Orthophosphate + Malonyl-CoA (R00742, EC 6.4.1.2). Catalysed by acetyl-CoA carboxylase, biotin carboxylase subunit: accC (RF683_00935); acetyl-CoA carboxylase carboxyl transferase subunit beta: accD (RF683_08515); acetyl-CoA carboxylase biotin carboxyl carrier protein: accB (RF683_00940).
- (S)-Methylmalonyl-CoA => (R)-Methylmalonyl-CoA. (R)-Methylmalonyl-CoA <=> (S)-Methylmalonyl-CoA (R02765, EC 5.1.99.1). Catalysed by methylmalonyl-CoA/ethylmalonyl-CoA epimerase: mce (RF683_00975).
- (R)-Methylmalonyl-CoA <=> Succinyl-CoA (R00833, EC 5.4.99.2). Catalysed by methylmalonyl-CoA mutase: scpA (RF683_03350), RF683_03355.
- Fumarate <=> (S)-Malate. (S)-Malate <=> Fumarate + H2O (R01082, EC 4.2.1.2). Catalysed by fumarate hydratase, class I: RF683_00255.
- Succinate => Succinyl-CoA. ATP + Succinate + CoA <=> ADP + Orthophosphate + Succinyl-CoA (R00405, EC 6.2.1.5). Catalysed by succinyl-CoA synthetase alpha subunit: sucD (RF683_04830); succinyl-CoA synthetase beta subunit: sucC (RF683_05760).
- 2-Oxoglutarate => Isocitrate. Isocitrate + NADP+ <=> 2-Oxoglutarate + CO2 + NADPH + H+ (R00267, EC 1.1.1.42). Catalysed by isocitrate dehydrogenase: RF683_03490.
- 5,10-Methylenetetrahydrofolate => 5-Methyltetrahydrofolate. 5-Methyltetrahydrofolate + NAD+ <=> 5,10-Methylenetetrahydrofolate + NADH + H+ (R07168, EC 1.5.1.54). Catalysed by methylenetetrahydrofolate reductase (NADH): metF (RF683_08475).
- Acetate => Acetyl-CoA. ATP + Acetate + CoA <=> AMP + Diphosphate + Acetyl-CoA (R00235, EC 6.2.1.1). Catalysed by acetyl-CoA synthetase: acs (RF683_04755).

Name of this pathway: Carbon fixation pathways in prokaryotes - Flavobacterium nakdongense
KEGG pathway fnd00720
Class: Metabolism > Energy metabolism

Carbon fixation is an important pathway for autotrophs living in various environments. Plants and cyanobacteria fix CO2 as organic compounds using solar energy mainly by the reductive pentose phosphate cycle (also called Calvin cycle, Calvin-Benson cycle, or Calvin-Benson-Bassham cycle). There are, at least, five additional carbon fixation pathways known to exist in autotrophic bacteria and archaea, which differ in reducing compounds, energy source, and oxygen sensitivity of enzymes. (i) The reductive citric acid cycle (Arnon-Buchanan cycle) is found in microaerophiles and anaerobes, such as green sulfur bacteria. In one complete turn of this cycle, four molecules of CO2 are fixed by the enzymes that are sensitive to oxygen, resulting in the production of one molecule of oxaloacetate, which is itself an intermediate of the cycle. (ii) The reductive acetyl-CoA pathway (Wood-Ljungdahl pathway) is found in strictly anaerobic bacteria and archaea (Proteobacteria, Planctomycetes, Spirochaetes, and Euryarchaeota), some of which are methane-forming. A bifunctional enzyme, carbon monoxide dehydrogenase/acetyl-CoA synthase, catalyzes the reactions from CO2 to CO and from CO2 to a methyl group, and then to generate acetyl-CoA. (iii) The 3-hydroxypropionate bicycle is found in some green non-sulphur bacteria of the family Chloroflexaceae. In one complete turn of this bicycle, three molecules of bicarbonate are converted into one molecule of pyruvate. In addition, this bicycle provides the secondary benefit of useful intermediates for biosynthesis: acetyl-CoA, glyoxylate, and succinyl-CoA. (iv) The hydroxypropionate-hydroxybutyrate cycle is found in aerobic Crenarchaeota, Acidianus, Metallosphaera, and Sulfolobales. Some of the intermediates and the carboxylation reactions are the same as in the 3-hydroxypropionate bicycle. One complete turn of this cycle generates two molecules of acetyl-CoA, one of which is reutilized in the the cycle and the other is removed for cell material biosynthesis. (v) The dicarboxylate-hydroxybutyrate cycle was named after its intermediates: succinate (a kind of dicarboxylate) and hydroxybutyrate. This cycle has been found only in Ignicoccus hospitals, a strictly anaerobic hyperthermophilic archaea. Recent genome study suggests that this cycle may exist in Desulfurococcales (to which Ignicoccus belongs) and Thermoproteales (a taxon close to the origin of archaea). The first half of the cycle, from acetyl-CoA to succinate-CoA, corresponds to the reductive citric acid cycle and the latter half of the cycle, from succinate-CoA to two molecules of acetyl-CoA, corresponds to the hydroxypropionate-hydroxybutyrate cycle.
